Organism: Janibacter hoylei PVAS-1. Proteins placed by automatic annotation (unreviewed entries).

Other members. Genes: CWN80_04390 (K1EUF1)

Pathway: acetoin degradation (ketone degradation) in Janibacter hoylei PVAS-1.
